Phosphatidylinositol signaling system - Pyrus communis (pear)
KEGG pathway pcox04070
Organism: Pyrus communis (pear) (Eukaryotes > Plants > Eudicots > Rose family)
The steps and any description are KEGG's general ones. This genome's genes are matched to them by orthology.
Only part of this genome's gene assignments is listed here.
Class: Environmental Information Processing > Signal transduction

Reactions
- 1D-myo-Inositol 3-phosphate => myo-Inositol. 1D-myo-Inositol 3-phosphate + H2O <=> myo-Inositol + Orthophosphate (R01187, EC 3.1.3.25). Catalysed by myo-inositol-1(or 4)-monophosphatase: 137729091.
- myo-Inositol + CDP-diacylglycerol => 1-Phosphatidyl-D-myo-inositol. CDP-diacylglycerol + myo-Inositol <=> CMP + 1-Phosphatidyl-D-myo-inositol (R01802, EC 2.7.8.11). Catalysed by CDP-diacylglycerol--inositol 3-phosphatidyltransferase: 137727758.
- 1-Phosphatidyl-D-myo-inositol => 1,2-Diacyl-sn-glycerol + Inositol 1-phosphate. 1-Phosphatidyl-D-myo-inositol + H2O <=> Inositol 1-phosphate + 1,2-Diacyl-sn-glycerol (R03332, EC 3.1.4.11). Catalysed by phosphatidylinositol phospholipase C, delta: 137720792, 137733664, 137735440.
- Inositol 1-phosphate => myo-Inositol. Inositol 1-phosphate + H2O <=> myo-Inositol + Orthophosphate (R01185, EC 3.1.3.25). Catalysed by myo-inositol-1(or 4)-monophosphatase: 137729091.
- 1-Phosphatidyl-1D-myo-inositol 4-phosphate => 1-Phosphatidyl-D-myo-inositol 4,5-bisphosphate. ATP + 1-Phosphatidyl-1D-myo-inositol 4-phosphate <=> ADP + 1-Phosphatidyl-D-myo-inositol 4,5-bisphosphate (R03469, EC 2.7.1.68). Catalysed by 1-phosphatidylinositol-4-phosphate 5-kinase: 137711993, 137717692, 137744723, 137746276.
- 1-Phosphatidyl-D-myo-inositol 4,5-bisphosphate => D-myo-Inositol 1,4,5-trisphosphate + 1,2-Diacyl-sn-glycerol. 1-Phosphatidyl-D-myo-inositol 4,5-bisphosphate + H2O <=> D-myo-Inositol 1,4,5-trisphosphate + 1,2-Diacyl-sn-glycerol (R03435, EC 3.1.4.11). Catalysed by phosphatidylinositol phospholipase C, delta: 137720792, 137733664, 137735440.
- 1D-myo-Inositol 1,4-bisphosphate => myo-Inositol 4-phosphate. 1D-myo-Inositol 1,3,4-trisphosphate + H2O <=> D-myo-Inositol 3,4-bisphosphate + Orthophosphate (R03427, EC 3.1.3.57). Catalysed by 3'(2'), 5'-bisphosphate nucleotidase / inositol polyphosphate 1-phosphatase: SAL1 (137721290).
- myo-Inositol 4-phosphate => myo-Inositol. myo-Inositol 4-phosphate + H2O <=> myo-Inositol + Orthophosphate (R01186, EC 3.1.3.25). Catalysed by myo-inositol-1(or 4)-monophosphatase: 137729091.
- 1D-myo-Inositol 1,3,4-trisphosphate => D-myo-Inositol 3,4-bisphosphate. 1D-myo-Inositol 1,4-bisphosphate + H2O <=> myo-Inositol 4-phosphate + Orthophosphate (R03393, EC 3.1.3.57). Catalysed by 3'(2'), 5'-bisphosphate nucleotidase / inositol polyphosphate 1-phosphatase: SAL1.
- 1D-myo-Inositol 1,3,4-trisphosphate => 1D-myo-Inositol 1,3,4,6-tetrakisphosphate. ATP + 1D-myo-Inositol 1,3,4-trisphosphate <=> ADP + 1D-myo-Inositol 1,3,4,6-tetrakisphosphate (R03429, EC 2.7.1.159). Catalysed by inositol-1,3,4-trisphosphate 5/6-kinase / inositol-tetrakisphosphate 1-kinase: 137717748, 137724902, 137729450, 137731322.
- 1D-myo-Inositol 1,3,4,6-tetrakisphosphate => 1D-myo-Inositol 1,3,4,5,6-pentakisphosphate. ATP + 1D-myo-Inositol 1,3,4,6-tetrakisphosphate <=> ADP + 1D-myo-Inositol 1,3,4,5,6-pentakisphosphate (R03478, EC 2.7.1.140). Catalysed by inositol-polyphosphate multikinase: 137713305.
- 1D-myo-Inositol 1,3,4,5,6-pentakisphosphate => Phytic acid. Phytic acid + ADP <=> 1D-myo-Inositol 1,3,4,5,6-pentakisphosphate + ATP (R05202, EC 2.7.1.158). Catalysed by inositol-pentakisphosphate 2-kinase: 137717512.
- 1D-myo-Inositol 1,3,4,5-tetrakisphosphate => 1D-myo-Inositol 1,3,4,5,6-pentakisphosphate. ATP + 1D-myo-Inositol 1,3,4,5-tetrakisphosphate <=> ADP + 1D-myo-Inositol 1,3,4,5,6-pentakisphosphate (R10953, EC 2.7.1.151). Catalysed by inositol-polyphosphate multikinase: 137713305.
- D-myo-Inositol 1,4,5-trisphosphate => 1D-myo-Inositol 1,4,5,6-tetrakisphosphate. ATP + D-myo-Inositol 1,4,5-trisphosphate <=> ADP + 1D-myo-Inositol 1,4,5,6-tetrakisphosphate (R05800, EC 2.7.1.151). Catalysed by inositol-polyphosphate multikinase: 137713305.
- 1D-myo-Inositol 1,4,5,6-tetrakisphosphate => 1D-myo-Inositol 1,3,4,5,6-pentakisphosphate. ATP + 1D-myo-Inositol 1,4,5,6-tetrakisphosphate <=> ADP + 1D-myo-Inositol 1,3,4,5,6-pentakisphosphate (R05801, EC 2.7.1.151). Catalysed by inositol-polyphosphate multikinase: 137713305.
- 1-Phosphatidyl-D-myo-inositol => 1-Phosphatidyl-1D-myo-inositol 3-phosphate. ATP + 1-Phosphatidyl-D-myo-inositol <=> ADP + 1-Phosphatidyl-1D-myo-inositol 3-phosphate (R03362, EC 2.7.1.137). Catalysed by phosphatidylinositol 3-kinase: 137731973.
- 1-Phosphatidyl-1D-myo-inositol 3-phosphate => 1-Phosphatidyl-1D-myo-inositol 3,5-bisphosphate. ATP + 1-Phosphatidyl-1D-myo-inositol 3-phosphate <=> ADP + 1-Phosphatidyl-1D-myo-inositol 3,5-bisphosphate (R05802, EC 2.7.1.150). Catalysed by 1-phosphatidylinositol-3-phosphate 5-kinase: 137740520.
- 1-Phosphatidyl-1D-myo-inositol 3,5-bisphosphate => 1-Phosphatidyl-1D-myo-inositol 5-phosphate. 1-Phosphatidyl-1D-myo-inositol 3,5-bisphosphate + H2O <=> 1-Phosphatidyl-1D-myo-inositol 5-phosphate + Orthophosphate (R10928, EC 3.1.3.95). Catalysed by myotubularin-related protein 1/2: 137748522.
- 1-Phosphatidyl-1D-myo-inositol 4-phosphate => 1,2-Diacyl-sn-glycerol + 1D-myo-Inositol 1,4-bisphosphate. 1-Phosphatidyl-1D-myo-inositol 4-phosphate + H2O <=> 1D-myo-Inositol 1,4-bisphosphate + 1,2-Diacyl-sn-glycerol (R10952, EC 3.1.4.11). Catalysed by phosphatidylinositol phospholipase C, delta: 137720792, 137733664, 137735440.
- 1-Phosphatidyl-1D-myo-inositol 4-phosphate => 1-Phosphatidyl-D-myo-inositol. 1-Phosphatidyl-1D-myo-inositol 4-phosphate + H2O <=> 1-Phosphatidyl-D-myo-inositol + Orthophosphate (R11680, EC 3.1.3.-). Catalysed by phosphatidylinositol 4-phosphatase: 137739185.
- 1-Phosphatidyl-D-myo-inositol => 1-Phosphatidyl-1D-myo-inositol 5-phosphate. ATP + 1-Phosphatidyl-D-myo-inositol <=> ADP + 1-Phosphatidyl-1D-myo-inositol 5-phosphate (R10951, EC 2.7.1.150). Catalysed by 1-phosphatidylinositol-3-phosphate 5-kinase: 137740520.

Other genes on the map
- 137716433: calmodulin-like protein 11 [K02183]
- 137729709: probable calcium-binding protein CML29 [K02183]
- 137737916: calcium-binding protein CP1-like [K02183]
